Lipoic acid metabolism - Pseudomonas mandelii
KEGG pathway pman00785
Organism: Pseudomonas mandelii (Prokaryotes > Bacteria > other Gammaproteobacteria > Pseudomonas)
Projected from a reference pathway through KEGG orthologs, so not all of it need apply to this organism.
Class: Metabolism > Metabolism of cofactors and vitamins

Pyruvate oxidation, pyruvate => acetyl-CoA (module M00307, complete in this genome):
(1) Pyruvate + Thiamin diphosphate => 2-(alpha-Hydroxyethyl)thiamine diphosphate. Pyruvate + Thiamin diphosphate <=> 2-(alpha-Hydroxyethyl)thiamine diphosphate + CO2 (R00014, EC 1.2.4.1). Catalysed by pyruvate dehydrogenase E1 component subunit alpha: OU5_0225; pyruvate dehydrogenase E1 component subunit beta: OU5_0226; pyruvate dehydrogenase E1 component: aceE1 (OU5_2996).
(2) 2-(alpha-Hydroxyethyl)thiamine diphosphate + Enzyme N6-(lipoyl)lysine <=> [Dihydrolipoyllysine-residue acetyltransferase] S-acetyldihydrolipoyllysine + Thiamin diphosphate (R03270, EC 1.2.4.1). Catalysed by pyruvate dehydrogenase E1 component subunit alpha: OU5_0225; pyruvate dehydrogenase E1 component subunit beta: OU5_0226; pyruvate dehydrogenase E1 component: aceE1.
(3) [Dihydrolipoyllysine-residue acetyltransferase] S-acetyldihydrolipoyllysine => Acetyl-CoA + Enzyme N6-(dihydrolipoyl)lysine. Acetyl-CoA + Enzyme N6-(dihydrolipoyl)lysine <=> CoA + [Dihydrolipoyllysine-residue acetyltransferase] S-acetyldihydrolipoyllysine (R02569, EC 2.3.1.12). Catalysed by pyruvate dehydrogenase E2 component (dihydrolipoyllysine-residue acetyltransferase): OU5_0227, OU5_2997.
- Alternative to steps 1-3: Pyruvate => Acetyl-CoA. Pyruvate + CoA + NAD+ <=> Acetyl-CoA + CO2 + NADH + H+ (R00209, EC 1.2.1.104). Catalysed by pyruvate dehydrogenase E1 component subunit alpha: OU5_0225; pyruvate dehydrogenase E1 component subunit beta: OU5_0226; pyruvate dehydrogenase E1 component: aceE1; dihydrolipoyl dehydrogenase: OU5_3487, lpdA (OU5_5233), OU5_6088; pyruvate dehydrogenase E2 component (dihydrolipoyllysine-residue acetyltransferase): OU5_0227, OU5_2997.
(4) Enzyme N6-(dihydrolipoyl)lysine <=> Enzyme N6-(lipoyl)lysine. Enzyme N6-(dihydrolipoyl)lysine + NAD+ <=> Enzyme N6-(lipoyl)lysine + NADH + H+ (R07618, EC 1.8.1.4). Catalysed by dihydrolipoyl dehydrogenase: OU5_3487, lpdA, OU5_6088.

Lipoic acid biosynthesis, plants and bacteria, octanoyl-ACP => dihydrolipoyl-E2/H (module M00881, complete in this genome):
(1) Octanoyl-[acp] => [Lipoyl-carrier protein E2]-N6-octanoyl-L-lysine. Octanoyl-[acp] + Lipoyl-carrier protein E2 <=> [Lipoyl-carrier protein E2]-N6-octanoyl-L-lysine + Acyl-carrier protein (R12427, EC 2.3.1.181). Catalysed by lipoyl(octanoyl) transferase: lipB (OU5_4216).
(2) [Lipoyl-carrier protein E2]-N6-octanoyl-L-lysine => Enzyme N6-(dihydrolipoyl)lysine. [Lipoyl-carrier protein E2]-N6-octanoyl-L-lysine + [Fe-S] cluster scaffold protein carrying a [4Fe-4S]2+ cluster + 2 S-Adenosyl-L-methionine + 2 Reduced [2Fe-2S] ferredoxin + 8 H+ <=> Enzyme N6-(dihydrolipoyl)lysine + [Fe-S] cluster scaffold protein + 2 Hydrogen sulfide + 4 Fe2+ + 2 L-Methionine + 2 5'-Deoxyadenosine + 2 Oxidized [2Fe-2S] ferredoxin (R12423, EC 2.8.1.8). Catalysed by lipoyl synthase: lipA (OU5_4217).
(3) From the substrate of step 1: Octanoyl-[acp] => [Glycine cleavage system H]-N6-octanoyl-L-lysine. Octanoyl-[acp] + Glycine cleavage system H <=> [Glycine cleavage system H]-N6-octanoyl-L-lysine + Acyl-carrier protein (R12428, EC 2.3.1.181). Catalysed by lipoyl(octanoyl) transferase: lipB.
(4) [Glycine cleavage system H]-N6-octanoyl-L-lysine => Dihydrolipoylprotein. [Glycine cleavage system H]-N6-octanoyl-L-lysine + [Fe-S] cluster scaffold protein carrying a [4Fe-4S]2+ cluster + 2 S-Adenosyl-L-methionine + 2 Reduced [2Fe-2S] ferredoxin + 8 H+ <=> Dihydrolipoylprotein + [Fe-S] cluster scaffold protein + 2 Hydrogen sulfide + 4 Fe2+ + 2 L-Methionine + 2 5'-Deoxyadenosine + 2 Oxidized [2Fe-2S] ferredoxin (R12424, EC 2.8.1.8). Catalysed by lipoyl synthase: lipA.

Glycine cleavage system (module M00621, complete in this genome):
(1) Glycine + Lipoylprotein <=> [Protein]-S8-aminomethyldihydrolipoyllysine + CO2 (R03425, EC 1.4.4.2). Catalysed by glycine cleavage system P protein (glycine dehydrogenase): gcvP2 (OU5_3732), gcvP1 (OU5_4892).
(2) [Protein]-S8-aminomethyldihydrolipoyllysine + Tetrahydrofolate <=> Dihydrolipoylprotein + 5,10-Methylenetetrahydrofolate + Ammonia (R04125, EC 2.1.2.10). Catalysed by glycine cleavage system T protein (aminomethyltransferase): OU5_3729, OU5_4890.
(3) Dihydrolipoylprotein <=> Lipoylprotein. Dihydrolipoylprotein + NAD+ <=> Lipoylprotein + NADH + H+ (R03815, EC 1.8.1.4). Catalysed by dihydrolipoyl dehydrogenase: OU5_3487, lpdA, OU5_6088.
(4) From the substrate of step 2: Glycine + Tetrahydrofolate => Ammonia + 5,10-Methylenetetrahydrofolate. Glycine + Tetrahydrofolate + NAD+ <=> 5,10-Methylenetetrahydrofolate + Ammonia + CO2 + NADH + H+ (R01221, EC 1.4.1.27). Catalysed by glycine cleavage system P protein (glycine dehydrogenase): gcvP2, gcvP1; dihydrolipoyl dehydrogenase: OU5_3487, lpdA, OU5_6088; glycine cleavage system T protein (aminomethyltransferase): OU5_3729, OU5_4890; glycine cleavage system H protein: OU5_3730, OU5_4893.

Further reactions:
- Links Enzyme N6-(dihydrolipoyl)lysine + 2-Methylpropanoyl-CoA and [Dihydrolipoyllysine-residue (2-methylpropanoyl)transferase] S-(2-methylpropanoyl)dihydrolipoyllysine. 2-Methylpropanoyl-CoA + Enzyme N6-(dihydrolipoyl)lysine <=> CoA + [Dihydrolipoyllysine-residue (2-methylpropanoyl)transferase] S-(2-methylpropanoyl)dihydrolipoyllysine (R02662, EC 2.3.1.168). Catalysed by 2-oxoisovalerate dehydrogenase E2 component (dihydrolipoyl transacylase): OU5_6089.
- Links Enzyme N6-(dihydrolipoyl)lysine + (S)-2-Methylbutanoyl-CoA and [Dihydrolipoyllysine-residue (2-methylpropanoyl)transferase] S-(2-methylbutanoyl)dihydrolipoyllysine. (S)-2-Methylbutanoyl-CoA + Enzyme N6-(dihydrolipoyl)lysine <=> CoA + [Dihydrolipoyllysine-residue (2-methylpropanoyl)transferase] S-(2-methylbutanoyl)dihydrolipoyllysine (R03174, EC 2.3.1.168). Catalysed by 2-oxoisovalerate dehydrogenase E2 component (dihydrolipoyl transacylase): OU5_6089.
- Links Enzyme N6-(dihydrolipoyl)lysine + 3-Methylbutanoyl-CoA and [Dihydrolipoyllysine-residue (2-methylpropanoyl)transferase] S-(3-methylbutanoyl)dihydrolipoyllysine. 3-Methylbutanoyl-CoA + Enzyme N6-(dihydrolipoyl)lysine <=> CoA + [Dihydrolipoyllysine-residue (2-methylpropanoyl)transferase] S-(3-methylbutanoyl)dihydrolipoyllysine (R04097, EC 2.3.1.168). Catalysed by 2-oxoisovalerate dehydrogenase E2 component (dihydrolipoyl transacylase): OU5_6089.
- 2-Oxoglutarate + Thiamin diphosphate => 3-Carboxy-1-hydroxypropyl-ThPP. 2-Oxoglutarate + Thiamin diphosphate <=> 3-Carboxy-1-hydroxypropyl-ThPP + CO2 (R00621, EC 1.2.4.2). Catalysed by 2-oxoglutarate dehydrogenase E1 component: OU5_5231.
- 3-Carboxy-1-hydroxypropyl-ThPP + Enzyme N6-(lipoyl)lysine <=> [Dihydrolipoyllysine-residue succinyltransferase] S-succinyldihydrolipoyllysine + Thiamin diphosphate (R03316, EC 1.2.4.2). Catalysed by 2-oxoglutarate dehydrogenase E1 component: OU5_5231.
- Links Thiamin diphosphate + 3-Methyl-2-oxobutanoic acid and 2-Methyl-1-hydroxypropyl-ThPP. 3-Methyl-2-oxobutanoic acid + Thiamin diphosphate <=> 2-Methyl-1-hydroxypropyl-ThPP + CO2 (R07599, EC 1.2.4.4). Catalysed by 2-oxoisovalerate dehydrogenase E1 component subunit alpha: OU5_6091; 2-oxoisovalerate dehydrogenase E1 component subunit beta: OU5_6090.
- Links 2-Methyl-1-hydroxypropyl-ThPP + Enzyme N6-(lipoyl)lysine and Thiamin diphosphate + [Dihydrolipoyllysine-residue (2-methylpropanoyl)transferase] S-(2-methylpropanoyl)dihydrolipoyllysine. 2-Methyl-1-hydroxypropyl-ThPP + Enzyme N6-(lipoyl)lysine <=> [Dihydrolipoyllysine-residue (2-methylpropanoyl)transferase] S-(2-methylpropanoyl)dihydrolipoyllysine + Thiamin diphosphate (R07600, EC 1.2.4.4). Catalysed by 2-oxoisovalerate dehydrogenase E1 component subunit alpha: OU5_6091; 2-oxoisovalerate dehydrogenase E1 component subunit beta: OU5_6090.
- Links Thiamin diphosphate + 4-Methyl-2-oxopentanoate and 3-Methyl-1-hydroxybutyl-ThPP. 4-Methyl-2-oxopentanoate + Thiamin diphosphate <=> 3-Methyl-1-hydroxybutyl-ThPP + CO2 (R07601, EC 1.2.4.4). Catalysed by 2-oxoisovalerate dehydrogenase E1 component subunit alpha: OU5_6091; 2-oxoisovalerate dehydrogenase E1 component subunit beta: OU5_6090.
- Links 3-Methyl-1-hydroxybutyl-ThPP + Enzyme N6-(lipoyl)lysine and Thiamin diphosphate + [Dihydrolipoyllysine-residue (2-methylpropanoyl)transferase] S-(3-methylbutanoyl)dihydrolipoyllysine. 3-Methyl-1-hydroxybutyl-ThPP + Enzyme N6-(lipoyl)lysine <=> [Dihydrolipoyllysine-residue (2-methylpropanoyl)transferase] S-(3-methylbutanoyl)dihydrolipoyllysine + Thiamin diphosphate (R07602, EC 1.2.4.4). Catalysed by 2-oxoisovalerate dehydrogenase E1 component subunit alpha: OU5_6091; 2-oxoisovalerate dehydrogenase E1 component subunit beta: OU5_6090.
- Links Thiamin diphosphate + (S)-3-Methyl-2-oxopentanoic acid and 2-Methyl-1-hydroxybutyl-ThPP. (S)-3-Methyl-2-oxopentanoic acid + Thiamin diphosphate <=> 2-Methyl-1-hydroxybutyl-ThPP + CO2 (R07603, EC 1.2.4.4). Catalysed by 2-oxoisovalerate dehydrogenase E1 component subunit alpha: OU5_6091; 2-oxoisovalerate dehydrogenase E1 component subunit beta: OU5_6090.
- Links 2-Methyl-1-hydroxybutyl-ThPP + Enzyme N6-(lipoyl)lysine and Thiamin diphosphate + [Dihydrolipoyllysine-residue (2-methylpropanoyl)transferase] S-(2-methylbutanoyl)dihydrolipoyllysine. 2-Methyl-1-hydroxybutyl-ThPP + Enzyme N6-(lipoyl)lysine <=> [Dihydrolipoyllysine-residue (2-methylpropanoyl)transferase] S-(2-methylbutanoyl)dihydrolipoyllysine + Thiamin diphosphate (R07604, EC 1.2.4.4). Catalysed by 2-oxoisovalerate dehydrogenase E1 component subunit alpha: OU5_6091; 2-oxoisovalerate dehydrogenase E1 component subunit beta: OU5_6090.
- [Dihydrolipoyllysine-residue succinyltransferase] S-glutaryldihydrolipoyllysine => Enzyme N6-(dihydrolipoyl)lysine + Glutaryl-CoA. Glutaryl-CoA + Enzyme N6-(dihydrolipoyl)lysine <=> CoA + [Dihydrolipoyllysine-residue succinyltransferase] S-glutaryldihydrolipoyllysine (R02571, EC 2.3.1.61). Catalysed by 2-oxoglutarate dehydrogenase E2 component (dihydrolipoamide succinyltransferase): sucB (OU5_5232).
- [Dihydrolipoyllysine-residue succinyltransferase] S-succinyldihydrolipoyllysine => Succinyl-CoA + Enzyme N6-(dihydrolipoyl)lysine. Succinyl-CoA + Enzyme N6-(dihydrolipoyl)lysine <=> CoA + [Dihydrolipoyllysine-residue succinyltransferase] S-succinyldihydrolipoyllysine (R02570, EC 2.3.1.61). Catalysed by 2-oxoglutarate dehydrogenase E2 component (dihydrolipoamide succinyltransferase): sucB.

Compounds on the reference map, across all species:
CO2; Ammonia; Pyruvate; Acetyl-CoA; 2-Oxoglutarate; Glycine; Thiamin diphosphate; Succinyl-CoA; Tetrahydrofolate; 3-Methyl-2-oxobutanoic acid; 5,10-Methylenetetrahydrofolate; 4-Methyl-2-oxopentanoate; 2-Oxoadipate; Glutaryl-CoA; 2-Methylpropanoyl-CoA; (S)-3-Methyl-2-oxopentanoic acid; [Protein]-S8-aminomethyldihydrolipoyllysine; Octanoyl-CoA; Lipoylprotein; Dihydrolipoate; 3-Methylbutanoyl-CoA; Dihydrolipoylprotein; 2-(alpha-Hydroxyethyl)thiamine diphosphate; 3-Carboxy-1-hydroxypropyl-ThPP; Octanoyl-[acp]; [Dihydrolipoyllysine-residue succinyltransferase] S-glutaryldihydrolipoyllysine; Octanoic acid; Enzyme N6-(lipoyl)lysine; Enzyme N6-(dihydrolipoyl)lysine; 3-Methyl-1-hydroxybutyl-ThPP; [Dihydrolipoyllysine-residue (2-methylpropanoyl)transferase] S-(3-methylbutanoyl)dihydrolipoyllysine; 2-Methyl-1-hydroxypropyl-ThPP; [Dihydrolipoyllysine-residue (2-methylpropanoyl)transferase] S-(2-methylpropanoyl)dihydrolipoyllysine; 2-Methyl-1-hydroxybutyl-ThPP; [Dihydrolipoyllysine-residue (2-methylpropanoyl)transferase] S-(2-methylbutanoyl)dihydrolipoyllysine; (S)-2-Methylbutanoyl-CoA; Lipoyl-AMP; (R)-Lipoate; [Dihydrolipoyllysine-residue succinyltransferase] S-succinyldihydrolipoyllysine; [Dihydrolipoyllysine-residue acetyltransferase] S-acetyldihydrolipoyllysine; [Glycine cleavage system H]-N6-octanoyl-L-lysine; [Lipoyl-carrier protein E2]-N6-octanoyl-L-lysine; Dihydrolipoyl-AMP; 4-Carboxy-1-hydroxybutyryl-ThPP

Modules complete in this genome:
- Glycine cleavage system (M00621)
- Pyruvate oxidation, pyruvate => acetyl-CoA (M00307)
- Lipoic acid biosynthesis, plants and bacteria, octanoyl-ACP => dihydrolipoyl-E2/H (M00881)

Related pathways:
- Citrate cycle (TCA cycle); Fatty acid biosynthesis; Glycine, serine and threonine metabolism; Valine, leucine and isoleucine degradation; Lysine degradation; Pyruvate metabolism
